THBD
Organism: Homo sapiens
Modification: phosphorylation
Evidence: text mining, prediction, high-throughput screens or automatic expansion of pathway diagrams; not curated as such by hand; the effect may be indirect
Protein name: Thrombomodulin

Proteins and sites reported downstream:
1. HSF1: Ser230 [Sparser; PMID 26018731]; Ser326 [Sparser; PMID 26018731]
2. PTK2: Tyr397 [REACH; PMID 27602495]; Tyr576 [REACH; PMID 27602495]